Organism: Micromonospora rifamycinica. Proteins placed by automatic annotation (unreviewed entries).

Other members. Genes: GA0070623_2515 (A0A120F942)

Pathway: methylamine degradation (one-carbon metabolism) in Micromonospora rifamycinica.
